Ligases: forming phosphoric ester bonds (EC 6.5) in the metabolic network rhea_HYPBU of Hyperthermus butylicus (strain DSM 5456 / JCM 9403 / PLM1-5)

- RNA 3'-terminal-phosphate cyclase (ATP): a 3'-end 3'-phospho-ribonucleotide-RNA + ATP <=> a 3'-end 2',3'-cyclophospho-ribonucleotide-RNA + diphosphate + AMP [generic compartment 1]. Genes: rtcA. EC 6.5.1.4
